UMP biosynthesis via salvage pathway in Deinococcus marmoris

Class: Pyrimidine metabolism. Proteins placed by automatic annotation (unreviewed entries).

Sub-pathway: UMP from uracil
Step 1 of 1: uracil phosphoribosyltransferase (EC 2.4.2.9). Genes: upp (BOO71_0007306, A0A1U7NYT7)
  UMP + diphosphate = 5-phospho-alpha-D-ribose 1-diphosphate + uracil [RHEA:13017]

Sub-pathway: UMP from uridine
Step 1 of 1: uridine/cytidine kinase (EC 2.7.1.48). Genes: udk (BOO71_0012241, A0A1U7NTR7)
  cytidine + ATP = CMP + ADP + H(+) [RHEA:24674]
  uridine + ATP = UMP + ADP + H(+) [RHEA:16825]
